L-proline biosynthesis in Didymodactylos carnosus

Class: Amino-acid biosynthesis. Proteins placed by automatic annotation (unreviewed entries).

Sub-pathway: L-glutamate 5-semialdehyde from L-ornithine
Step 1 of 1: ornithine aminotransferase (EC 2.6.1.13). Genes: GPM918_LOCUS13678 (A0A814GQY1)
  a 2-oxocarboxylate + L-ornithine = L-glutamate 5-semialdehyde + an L-alpha-amino acid [RHEA:13877]

Sub-pathway: L-proline from L-glutamate 5-semialdehyde
Step 1 of 1: pyrroline-5-carboxylate reductase (EC 1.5.1.2). Genes: GPM918_LOCUS14457 (A0A814HVN9)
  L-proline + NADP(+) = (S)-1-pyrroline-5-carboxylate + NADPH + 2 H(+) [RHEA:14109]
Step 1 of 1: pyrroline-5-carboxylate reductase (EC 1.5.1.2). Genes: GPM918_LOCUS9679 (A0A814B0U9)
  L-proline + NADP(+) = (S)-1-pyrroline-5-carboxylate + NADPH + 2 H(+) [RHEA:14109]
  L-proline + NAD(+) = (S)-1-pyrroline-5-carboxylate + NADH + 2 H(+) [RHEA:14105]
